Pathway: Amino sugar and nucleotide sugar metabolism - Nicotiana tabacum (common tobacco)
KEGG pathway nta00520
Organism: Nicotiana tabacum (common tobacco) (Eukaryotes > Plants > Eudicots > Nightshade family)
Genes are placed on KEGG's reference pathway by orthology. The organism may not use every step.
Class: Metabolism > Glycan biosynthesis and metabolism

UDP-GlcNAc biosynthesis, eukaryotes, Fru-6P => UDP-GlcNAc (module M00892, complete in this genome):
1) D-Fructose 6-phosphate => D-Glucosamine 6-phosphate. L-Glutamine + D-Fructose 6-phosphate <=> L-Glutamate + D-Glucosamine 6-phosphate (R00768, EC 2.6.1.16). Catalysed by glutamine---fructose-6-phosphate transaminase (isomerizing): 107787623, 107799616, 107823414.
2) D-Glucosamine 6-phosphate => N-Acetyl-D-glucosamine 6-phosphate. Acetyl-CoA + D-Glucosamine 6-phosphate <=> CoA + N-Acetyl-D-glucosamine 6-phosphate (R02058, EC 2.3.1.4). Catalysed by glucosamine-phosphate N-acetyltransferase: 107772640.
3) N-Acetyl-D-glucosamine 6-phosphate <=> N-Acetyl-alpha-D-glucosamine 1-phosphate (R08193, EC 5.4.2.3). Catalysed by phosphoacetylglucosamine mutase: 107806772, 107818790.
4) N-Acetyl-alpha-D-glucosamine 1-phosphate => UDP-N-acetyl-alpha-D-glucosamine. UTP + N-Acetyl-alpha-D-glucosamine 1-phosphate <=> Diphosphate + UDP-N-acetyl-alpha-D-glucosamine (R00416, EC 2.7.7.23). Catalysed by UDP-N-acetylglucosamine/UDP-N-acetylgalactosamine diphosphorylase: 107788118, 107796130.

UDP-Glc biosynthesis, Glc => UDP-Glc (module M00549, complete in this genome):
1) alpha-D-Glucose => alpha-D-Glucose 6-phosphate. ATP + alpha-D-Glucose <=> ADP + alpha-D-Glucose 6-phosphate (R01786, EC 2.7.1.1). Catalysed by hexokinase: Hxk3 (107766493), Hxk4b (107770541), 107780856, 107787915, Hxk6 (107788280), Hxk2 (107790581), Hxk1 (107797523), 107803594, Hxk1a (107807808), Hxk4a (107810082), 107816110, 107819667.
2) alpha-D-Glucose 6-phosphate <=> D-Glucose 1-phosphate. D-Glucose 1-phosphate <=> alpha-D-Glucose 6-phosphate (R00959, EC 5.4.2.2). Catalysed by phosphoglucomutase: NtPPGM (107761864), 107781369, 107782098, 107794375, 107798006, 107832007.
3) D-Glucose 1-phosphate <=> UDP-glucose. UTP + D-Glucose 1-phosphate <=> Diphosphate + UDP-glucose (R00289, EC 2.7.7.64, 2.7.7.9). Catalysed by UTP--glucose-1-phosphate uridylyltransferase: 107779796, 107804975, 107807768, 107810120, 107819480, NtUGPase (107821280); UDP-sugar pyrophosphorylase: 107804078, 107808766.

UDP-Xyl/L-Ara biosynthesis, UDP-Glc => UDP-Xyl => UDP-L-Ala (module M00997, complete in this genome):
1) UDP-glucose => UDP-glucuronate. UDP-glucose + H2O + 2 NAD+ <=> UDP-glucuronate + 2 NADH + 2 H+ (R00286, EC 1.1.1.22). Catalysed by UDPglucose 6-dehydrogenase: 107764147, 107771267, 107777397, 107783103, 107793291, 107793535, 107796541, 107804350.
2) UDP-glucuronate => UDP-D-xylose. UDP-glucuronate <=> UDP-D-xylose + CO2 (R01384, EC 4.1.1.35). Catalysed by UDP-glucuronate decarboxylase: 107759107, 107761518, 107765666, 107766396, 107766897, 107770231, 107776859, 107779131, 107783532, 107784974, 107787933, 107801385, 107803105, 107819591, 107820122, 107821562, 107825774, 107828673, 107829088; UDP-apiose/xylose synthase: 107766884, 107772423, 107787076.
3) UDP-D-xylose <=> UDP-L-arabinose. UDP-L-arabinose <=> UDP-D-xylose (R01473, EC 5.1.3.5). Catalysed by UDP-arabinose 4-epimerase: 107766246, 107772649, 107781172, 107798971, 107803984, 107811767.

GDP-Man biosynthesis, Man => GDP-Man (module M01015, complete in this genome):
1) D-Mannose => D-Mannose 6-phosphate. ATP + D-Mannose <=> ADP + D-Mannose 6-phosphate (R01326, EC 2.7.1.1). Catalysed by hexokinase: Hxk3, Hxk4b, 107780856, 107787915, Hxk6, Hxk2, Hxk1, 107803594, Hxk1a, Hxk4a, 107816110, 107819667.
2) D-Mannose 6-phosphate <=> D-Mannose 1-phosphate (R01818, EC 5.4.2.8). Catalysed by phosphomannomutase: 107773479, PMM (107794186), 107826247, 142173268.
3) D-Mannose 1-phosphate <=> GDP-mannose. GTP + D-Mannose 1-phosphate <=> Diphosphate + GDP-mannose (R00885, EC 2.7.7.13). Catalysed by mannose-1-phosphate guanylyltransferase: 107767148, 107767184, 107767406, 107770019, 107771893, 107773227, 107788373, 107796939, 107806352, 107810135.

UDP-L-Ara biosynthesis, L-Ala => UDP-L-Ala (module M00998, complete in this genome):
1) L-Arabinose => beta-L-Arabinose 1-phosphate. ATP + L-Arabinose <=> ADP + beta-L-Arabinose 1-phosphate (R01754, EC 2.7.1.46). Catalysed by L-arabinokinase: 107764455, 107832220.
2) beta-L-Arabinose 1-phosphate <=> UDP-L-arabinose. UTP + beta-L-Arabinose 1-phosphate <=> Diphosphate + UDP-L-arabinose (R03077, EC 2.7.7.64). Catalysed by UDP-sugar pyrophosphorylase: 107804078, 107808766.

UDP-GlcA biosynthesis, myo-inositol => GlcA => UDP-GlcA (module M00994, complete in this genome):
1) myo-Inositol => D-Glucuronate. myo-Inositol + Oxygen <=> D-Glucuronate + H2O (R01184, EC 1.13.99.1). Catalysed by inositol oxygenase: 107769163, 107773293, 107791873, 107799952, 107801259, 107805734, 107813777, 107824234.
2) D-Glucuronate => D-Glucuronate 1-phosphate. ATP + D-Glucuronate <=> ADP + D-Glucuronate 1-phosphate (R01476, EC 2.7.1.43). Catalysed by glucuronokinase: 107791536, 107798223.
3) D-Glucuronate 1-phosphate <=> UDP-glucuronate. UTP + D-Glucuronate 1-phosphate <=> Diphosphate + UDP-glucuronate (R01381, EC 2.7.7.64). Catalysed by UDP-sugar pyrophosphorylase: 107804078, 107808766.

GDP-L-Fuc biosynthesis, L-Fuc => GDP-L-Fuc (module M01001, complete in this genome):
1) L-Fucose => L-Fucose 1-phosphate. ATP + L-Fucose <=> ADP + L-Fucose 1-phosphate (R03161, EC 2.7.1.52). Catalysed by fucokinase / fucose-1-phosphate guanylyltransferase: 107766622, 107817245.
2) L-Fucose 1-phosphate <=> GDP-L-fucose. GTP + L-Fucose 1-phosphate <=> Diphosphate + GDP-L-fucose (R01951, EC 2.7.7.30). Catalysed by fucokinase / fucose-1-phosphate guanylyltransferase: 107766622, 107817245.

Further reactions:
- N-Acetyl-alpha-D-galactosamine 1-phosphate <=> UDP-N-acetyl-D-galactosamine. UTP + N-Acetyl-alpha-D-galactosamine 1-phosphate <=> Diphosphate + UDP-N-acetyl-D-galactosamine (R10183, EC 2.7.7.83). Catalysed by UDP-N-acetylglucosamine/UDP-N-acetylgalactosamine diphosphorylase: 107788118, 107796130.
- D-Fructose 6-phosphate <=> D-Mannose 6-phosphate. D-Mannose 6-phosphate <=> D-Fructose 6-phosphate (R00772, EC 5.3.1.8). Catalysed by mannose-6-phosphate isomerase: 107771722, 107772367, 107789518, PMI (107797458), 107802884, 107812706.
- alpha-D-Galactose 1-phosphate <=> UDP-alpha-D-galactose. UDP-glucose + alpha-D-Galactose 1-phosphate <=> D-Glucose 1-phosphate + UDP-alpha-D-galactose (R00955, EC 2.7.7.12). Catalysed by UDPglucose--hexose-1-phosphate uridylyltransferase: 107777775, 107814254.
- UDP-glucuronate <=> UDP-D-galacturonate (R01385, EC 5.1.3.6). Catalysed by UDP-glucuronate 4-epimerase: 107773564, 107776954, 107797658, 107802630, 107803493, 107803686, 107808790, 107814400, 107816401, 107816776, 107816850, 107824882, 107826658, 107830188, 107830240, 107831214, 142175095.
- UDP-glucose <=> UDP-alpha-D-galactose (R00291, EC 5.1.3.2). Catalysed by UDP-glucose 4-epimerase: 107775041, 107781891, 107782117, 107806902, 107807145, 107827456.
- Chitin => N-Acetyl-D-glucosamine. Chitin + H2O <=> N-Acetyl-D-glucosamine + Chitin (R01206, EC 3.2.1.14). Catalysed by chitinase: 107759284, 107760638, 107760646, 107762121, 107770871, 107777898, 107778881, 107779287, 107782452, 107786713, 107789337, 107789975, chi-V (107790755), 107793288, 107800989, 107804142, 107807601, Pz (107812074), 107812825, 107812827, 107813808, 107814956, 107821994, 107825584, 107829511, 107829934; basic endochitinase B: CHN-A (107759005), 107762604, 107763561, Chn134 (107770733), PR-P (107771200), 107780391, CHN14 (107784434), 107789782, 107790992, 107822201, CHN-B (107826794).
- D-Glucosamine => D-Glucosamine 6-phosphate. ATP + D-Glucosamine <=> ADP + D-Glucosamine 6-phosphate (R01961, EC 2.7.1.1). Catalysed by hexokinase: Hxk3, Hxk4b, 107780856, 107787915, Hxk6, Hxk2, Hxk1, 107803594, Hxk1a, Hxk4a, 107816110, 107819667.
- Chitin => Chitobiose. Chitin + H2O <=> Chitobiose + Chitin (R02334, EC 3.2.1.14). Catalysed by chitinase: 107759284, 107760638, 107760646, 107762121, 107770871, 107777898, 107778881, 107779287, 107782452, 107786713, 107789337, 107789975, chi-V, 107793288, 107800989, 107804142, 107807601, Pz, 107812825, 107812827, 107813808, 107814956, 107821994, 107825584, 107829511, 107829934; basic endochitinase B: CHN-A, 107762604, 107763561, Chn134, PR-P, 107780391, CHN14, 107789782, 107790992, 107822201, CHN-B.
- Chitobiose => N-Acetyl-D-glucosamine. Chitobiose + H2O <=> 2 N-Acetyl-D-glucosamine (R00022, EC 3.2.1.52). Catalysed by hexosaminidase: 107763291, 107803148, 107820274, 107820709, 107821265, 107824971.
- alpha-D-Glucose 6-phosphate <=> beta-D-Fructose 6-phosphate (R02740, EC 5.3.1.9). Catalysed by glucose-6-phosphate isomerase: 107788918, GPI (107811651), 107819267, 107825825.
- alpha-D-Glucose 6-phosphate <=> D-Fructose 6-phosphate (R13199, EC 5.3.1.9). Catalysed by glucose-6-phosphate isomerase: 107788918, GPI, 107819267, 107825825.
- D-Glucose 1-phosphate <=> ADP-glucose. ATP + D-Glucose 1-phosphate <=> Diphosphate + ADP-glucose (R00948, EC 2.7.7.27). Catalysed by glucose-1-phosphate adenylyltransferase: 107762694, 107774582, 107777204, AGP (107798981), agpL3 (107806492), 107810749, 107816398, 107816541, 107826565, 107830523.
- UDP-glucose => UDP-6-sulfoquinovose. UDP-glucose + Sulfite <=> UDP-6-sulfoquinovose + H2O (R05775, EC 3.13.1.1). Catalysed by UDP-sulfoquinovose synthase: 107768419, 107798632.
- UDP-glucuronate => UDP-apiose. UDP-glucuronate <=> UDP-apiose + CO2 (R01386). Catalysed by UDP-apiose/xylose synthase: 107766884, 107772423, 107787076.
- UDP-D-xylose => 1,4-beta-D-Xylan. UDP-D-xylose + 1,4-beta-D-Xylan <=> UDP + 1,4-beta-D-Xylan (R03928, EC 2.4.2.24). Catalysed by 1,4-beta-D-xylan synthase: 107771119, 107781415.
- 1,4-beta-D-Xylan => D-Xylose. D-Xylose + 1,4-beta-D-Xylan <=> 1,4-beta-D-Xylan + H2O (R01433, EC 3.2.1.37). Catalysed by xylan 1,4-beta-xylosidase: 107764751, 107767521, 107804318, 107815484, 107816752, 107820286, 107824131, 107830518.
- UDP-L-arabinose <=> UDP-L-arabinofuranose (R09009, EC 5.4.99.30). Catalysed by reversibly glycosylated polypeptide / UDP-arabinopyranose mutase: 107760974, 107761583, 107765349, 107766717, 107774692, 107776097, 107776808, 107780283, 107785845, 107788365, 107789558, 107804720, 107810758, 107814424, 107814566, 107817646, 107823086.
- Arabinan => L-Arabinose. Arabinan + H2O <=> Arabinan + L-Arabinose (R01762, EC 3.2.1.55). Catalysed by alpha-L-arabinofuranosidase: 107788380, 107799295, 107809578.
- GDP-mannose <=> GDP-L-galactose (R00889, EC 5.1.3.18). Catalysed by GDP-D-mannose 3', 5'-epimerase: GME1 (107797479), 107812799, 107817046, 107826294.
- GDP-mannose <=> GDP-L-gulose (R07672, EC 5.1.3.18). Catalysed by GDP-D-mannose 3', 5'-epimerase: GME1, 107812799, 107817046, 107826294.
- alpha-D-Galactose 1-phosphate <=> UDP-alpha-D-galactose. UTP + alpha-D-Galactose 1-phosphate <=> Diphosphate + UDP-alpha-D-galactose (R00502, EC 2.7.7.64). Catalysed by UDP-sugar pyrophosphorylase: 107804078, 107808766.
- 1-Phospho-alpha-D-galacturonate => D-Galacturonate. ATP + D-Galacturonate <=> ADP + 1-Phospho-alpha-D-galacturonate (R01980, EC 2.7.1.44). Catalysed by galacturonokinase: 107825860, 107831137.
- UDP-D-galacturonate => Pectin. n UDP-D-galacturonate <=> n UDP + Pectin (R05191, EC 2.4.1.43). Catalysed by alpha-1,4-galacturonosyltransferase: 107762218, 107762526, 107765771, 107776423, 107777433, 107781612, 107786084, 107791445, 107793408, 107804064, 107806026, 107812714, 107813751, 107814227, 107814549, 107815094, 107818097, 107819485, 107823417, 107824872, 107827687, 107827810, 107829552, 107832467.
- D-Fructose => D-Fructose 6-phosphate. ATP + D-Fructose <=> ADP + D-Fructose 6-phosphate (R00760, EC 2.7.1.1, 2.7.1.4). Catalysed by hexokinase: Hxk3, Hxk4b, 107780856, 107787915, Hxk6, Hxk2, Hxk1, 107803594, Hxk1a, Hxk4a, 107816110, 107819667; fructokinase: FRK4 (107774766), 107778295, 107779540, Frk1 (107782099), 107800516, 107810163, 107817420, FRK2 (107818999), 107827722, 107828739.
- alpha-D-Xylose 1-phosphate <=> UDP-D-xylose. UTP + alpha-D-Xylose 1-phosphate <=> Diphosphate + UDP-D-xylose (R01471, EC 2.7.7.64). Catalysed by UDP-sugar pyrophosphorylase: 107804078, 107808766.
- N-Acetyl-D-galactosamine => N-Acetyl-alpha-D-galactosamine 1-phosphate. N-Acetyl-D-galactosamine + ATP <=> N-Acetyl-alpha-D-galactosamine 1-phosphate + ADP (R08967, EC 2.7.1.157). Catalysed by N-acetylgalactosamine kinase: 107771316, 107806963, 107813265.

Modules complete in this genome:
- UDP-Glc biosynthesis, Glc => UDP-Glc (M00549)
- UDP-GlcNAc biosynthesis, eukaryotes, Fru-6P => UDP-GlcNAc (M00892)
- UDP-L-Ara biosynthesis, L-Ala => UDP-L-Ala (M00998)
- UDP-Xyl/L-Ara biosynthesis, UDP-Glc => UDP-Xyl => UDP-L-Ala (M00997)
- UDP-GlcA/GalA biosynthesis, UDP-Glc => UDP-GlcA => UDP-GalA (M00999)
- UDP-GlcA biosynthesis, myo-inositol => GlcA => UDP-GlcA (M00994)
- UDP-GlcNAc biosynthesis, GlcNAc => UDP-GlcNAc (M01003)
- GDP-Man biosynthesis, Man => GDP-Man (M01015)
- GDP-L-Fuc biosynthesis, L-Fuc => GDP-L-Fuc (M01001)
- GDP-Man biosynthesis, Fru-6P => GDP-Man (M01000)
